# Solute transport > carrier-mediated transport > MFS superfamily > anion transporter (Fabaceae-N70)

Organism: Manihot esculenta
Source: MapMan bin assignment (MapMan store resource 540)

Genes assigned to this bin (23):
- manes.08g012000
- LOC110631324 (protein NUCLEAR FUSION DEFECTIVE 4)
- LOC110629482 (protein NUCLEAR FUSION DEFECTIVE 4)
- LOC110626081 (protein NUCLEAR FUSION DEFECTIVE 4)
- LOC110601390 (protein NUCLEAR FUSION DEFECTIVE 4)
- LOC110612919 (protein NUCLEAR FUSION DEFECTIVE 4)
- LOC110613426 (protein NUCLEAR FUSION DEFECTIVE 4)
- manes.06g043800
- LOC110621793 (protein NUCLEAR FUSION DEFECTIVE 4)
- LOC110606307 (protein NUCLEAR FUSION DEFECTIVE 4)
- manes.11g061600
- LOC110602347 (protein NUCLEAR FUSION DEFECTIVE 4)
- LOC110619040 (protein NUCLEAR FUSION DEFECTIVE 4)
- LOC110620858 (protein NUCLEAR FUSION DEFECTIVE 4)
- LOC110606128 (protein NUCLEAR FUSION DEFECTIVE 4)
- LOC110618140 (protein NUCLEAR FUSION DEFECTIVE 4)
- LOC110630754 (protein NUCLEAR FUSION DEFECTIVE 4)
- LOC110631088 (protein NUCLEAR FUSION DEFECTIVE 4)
- LOC110604602 (protein NUCLEAR FUSION DEFECTIVE 4)
- LOC110605484 (protein NUCLEAR FUSION DEFECTIVE 4)
- LOC110623916 (protein NUCLEAR FUSION DEFECTIVE 4)
- manes.05g022400
- LOC110625939 (protein NUCLEAR FUSION DEFECTIVE 4)

Identifier: 24.2.2.16
Parent bin: Solute transport > carrier-mediated transport > MFS superfamily
